RNA biosynthesis > RNA polymerase II-dependent transcription > transcription elongation > PAF1C transcription initiation and elongation complex > component ELF7/PAF1
Punica granatum, MapMan bin assignment (PLAZA 5.0)

Identifier: 15.3.5.1.1
Parent bin: RNA biosynthesis > RNA polymerase II-dependent transcription > transcription elongation > PAF1C transcription initiation and elongation complex

Genes assigned to this bin (1):
- PGR102G0015
